# Sulfur relay system - Pedobacter mucosus
KEGG pathway pmuo04122
Organism: Pedobacter mucosus (Prokaryotes > Bacteria > Bacteroidota > Pedobacter)
Projected from a reference pathway through KEGG orthologs, so not all of it need apply to this organism.
Class: Genetic Information Processing > Folding, sorting and degradation

Ubiquitin and ubiquitin-like proteins (Ubls) are signalling messengers that control many cellular functions, such as cell proliferation, apoptosis, and DNA repair. It is suggested that Ub-protein modification evolved from prokaryotic sulfurtransfer systems. Molybdenum cofactor (Moco) and thiamin are sulfur-containing cofactors whose biosynthesis includes a key sulfur transfer step that uses unique sulfur carrier proteins, MoaD and ThiS. Ubiquitin, MoaD, and ThiS are all structurally related proteins whose C-termini are activated through adenylation by homologous E1-like enzymes. s2T biosynthesis may share similar chemistry with Moco and thiamin synthesis. In Saccharomyces cerevisiae, Urm1 and Uba4 function as part of a ubl protein conjugation system, though they have sequence homology to bacterial sulfur-transfer enzymes and the ability to function in sulfur transfer.

## Interactions and regulation (reference wiring, genes placed by orthology)
  Key: -> activation, -| inhibition, => induced expression, =| repressed expression, --- binding, -+- dissociation, ..> indirect effect, -/- lost interaction, ... state change.
  LOK61_03290 [iscS]/LOK61_05065 [iscS] -> LOK61_15580 [TST]
  LOK61_10810 [moaD] --- moeB/LOK61_10865 [moeZR]
  LOK61_10810 [moaD] -> LOK61_10870 [MOCS2B]
  LOK61_03290 [iscS]/LOK61_05065 [iscS] -> moeB/LOK61_10865 [moeZR]

## Genes
  LOK61_03290: cysteine desulfurase [K04487; EC 2.8.1.7]
  LOK61_05065: IscS subfamily cysteine desulfurase [K04487; EC 2.8.1.7]
  LOK61_15580: sulfurtransferase [K01011; EC 2.8.1.1, 2.8.1.2]
  mnmA (LOK61_08110): tRNA 2-thiouridine(34) synthase MnmA [K00566; EC 2.8.1.13]
  LOK61_10870: molybdenum cofactor biosynthesis protein MoaE [K03635; EC 2.8.1.12]
  moaA (LOK61_10850): GTP 3',8-cyclase MoaA [K03639; EC 4.1.99.22]
  LOK61_10810: MoaD/ThiS family protein [K03636]
  moeB (LOK61_10815): molybdopterin-synthase adenylyltransferase MoeB [K21147; EC 2.7.7.80, 2.7.7.-, 2.8.1.11, 2.8.1.-]
  LOK61_10865: HesA/MoeB/ThiF family protein [K21147; EC 2.7.7.80, 2.7.7.-, 2.8.1.11, 2.8.1.-]
